UDP-alpha-D-xylose biosynthesis in Methanothrix harundinacea 6Ac

Class: Nucleotide-sugar biosynthesis. Proteins placed by automatic annotation (unreviewed entries).

Other members. Genes: Mhar_1102 (G7WMH5)
